MapMan bin: RNA biosynthesis > transcriptional regulation > transcriptional repression > transcriptional co-repressor (TPL/TPR)
Species: Tripterygium wilfordii
Database: MapMan bin assignment (PLAZA 5.0)
Identifier: 15.5.51.1
Parent bin: RNA biosynthesis > transcriptional regulation > transcriptional repression

Genes assigned to this bin (8):
TWI12G1057, TWI12G1277, TWI18G0724, TWI32G0888, TWI34G1504, TWI36G1665, TWI56G1212, TWI63G1573
